Regulon: LOC104225160 targets
Species: Nicotiana sylvestris
Database: PlantRegMap

Genes with the motif in their promoter (249):
LOC104210093, LOC104210131, LOC104210283, LOC104210532, LOC104210736, LOC104210855, LOC104210937, LOC104210978, LOC104211081, LOC104211085, LOC104211269, LOC104211434, LOC104211625, LOC104211806, LOC104211949, LOC104212098, LOC104212593, LOC104212634, LOC104212705, LOC104212917, LOC104213285, LOC104213340, LOC104213531, LOC104213598, LOC104213708,
LOC104213716, LOC104213885, LOC104213907, LOC104214003, LOC104214370, LOC104214411, LOC104214447, LOC104214466, LOC104214620, LOC104215005, LOC104215321, LOC104215386, LOC104215506, LOC104215913, LOC104216438, LOC104216558, LOC104216569, LOC104216835, LOC104217080, LOC104217092, LOC104217683, LOC104217763, LOC104218031, LOC104218205, LOC104218218,
LOC104218480, LOC104218996, LOC104219162, LOC104219926, LOC104220122, LOC104220141, LOC104220288, LOC104220580, LOC104220630, LOC104220706, LOC104220914, LOC104220925, LOC104220954, LOC104221105, LOC104221326, LOC104221332, LOC104222166, LOC104222282, LOC104222740, LOC104223246, LOC104223312, LOC104223319, LOC104223374, LOC104223492, LOC104223787,
LOC104224432, LOC104224551, LOC104224702, LOC104225135, LOC104225503, LOC104225541, LOC104225801, LOC104226317, LOC104226413, LOC104227041, LOC104227242, LOC104227260, LOC104227268, LOC104227279, LOC104227483, LOC104227486, LOC104227532, LOC104227544, LOC104227550, LOC104227568, LOC104227606, LOC104227661, LOC104227673, LOC104228023, LOC104228269,
LOC104228448, LOC104228523, LOC104228701, LOC104228786, LOC104228954, LOC104228973, LOC104229071, LOC104229270, LOC104229381, LOC104229518, LOC104229724, LOC104229750, LOC104230477, LOC104230603, LOC104230667, LOC104230669, LOC104230804, LOC104230870, LOC104231049, LOC104231149, LOC104231308, LOC104231351, LOC104231512, LOC104231599, LOC104231676,
LOC104231777, LOC104231965, LOC104231982, LOC104232358, LOC104232363, LOC104232401, LOC104233403, LOC104233468, LOC104233622, LOC104233710, LOC104234029, LOC104234159, LOC104234411, LOC104234574, LOC104234688, LOC104234956, LOC104235013, LOC104235081, LOC104235384, LOC104235545, LOC104235678, LOC104235688, LOC104235712, LOC104235976, LOC104236032,
LOC104236083, LOC104236242, LOC104236349, LOC104236363, LOC104236373, LOC104236471, LOC104236711, LOC104236764, LOC104236849, LOC104236895, LOC104237136, LOC104237506, LOC104237569, LOC104237594, LOC104237701, LOC104237771, LOC104237840, LOC104237877, LOC104237976, LOC104237978, LOC104238187, LOC104238624, LOC104238698, LOC104238796, LOC104238896,
LOC104239169, LOC104239416, LOC104239555, LOC104239764, LOC104240195, LOC104240268, LOC104241023, LOC104241218, LOC104241294, LOC104241418, LOC104241458, LOC104241476, LOC104241706, LOC104241934, LOC104241986, LOC104242200, LOC104242356, LOC104242405, LOC104242670, LOC104243018, LOC104243046, LOC104243115, LOC104243215, LOC104243514, LOC104243587,
LOC104243667, LOC104243946, LOC104244190, LOC104244319, LOC104244346, LOC104244538, LOC104244633, LOC104244914, LOC104245069, LOC104245247, LOC104245469, LOC104245672, LOC104245690, LOC104246042, LOC104246048, LOC104246283, LOC104246388, LOC104246487, LOC104246498, LOC104247278, LOC104247376, LOC104247658, LOC104247752, LOC104247760, LOC104247821,
LOC104247840, LOC104248014, LOC104248303, LOC104248496, LOC104248669, LOC104248704, LOC104248773, LOC104248805, LOC104248897, LOC104248932, LOC104249081, LOC104249142, LOC104249552, LOC104249618, LOC104250053, LOC104250054, LOC104250087, LOC104250191, petA, rpl22, rps19, TRNAY-GUA, trnE, trnY
